Biotin biosynthesis in Testicularia cyperi

Class: Cofactor biosynthesis. Proteins placed by automatic annotation (unreviewed entries).

Other members. Genes: BCV70DRAFT_196976 (A0A317XWN3)
